Cytoskeleton in muscle cells - Nannospalax galili (Upper Galilee mountains blind mole rat)
KEGG pathway ngi04820
Organism: Nannospalax galili (Upper Galilee mountains blind mole rat) (Eukaryotes > Animals > Mammals > Rodents)
The steps and any description are KEGG's general ones. This genome's genes are matched to them by orthology.
Class: Cellular Processes > Cell motility

[Genes]
  Ampd1 (103734937): adenosine monophosphate deaminase 1 [K01490; EC 3.5.4.6]
  Ampd2 (103747833): adenosine monophosphate deaminase 2 [K01490; EC 3.5.4.6]
  Ampd3 (103750401): adenosine monophosphate deaminase 3 [K01490; EC 3.5.4.6]
  Atp1a1 (103734951): ATPase Na+/K+ transporting subunit alpha 1 [K01539; EC 7.2.2.13]
  Atp1a2 (103740231): sodium/potassium-transporting ATPase subunit alpha-2 [K01539; EC 7.2.2.13]
  Atp1a4 (103740266): sodium/potassium-transporting ATPase subunit alpha-4 [K01539; EC 7.2.2.13]
  Atp1a3 (103744609): ATPase Na+/K+ transporting subunit alpha 3 [K01539; EC 7.2.2.13]
  Atp1b1 (103727107): ATPase Na+/K+ transporting subunit beta 1 [K01540]
  Atp1b3 (103728423): ATPase Na+/K+ transporting subunit beta 3 [K01540]
  Atp1b4 (103734865): ATPase Na+/K+ transporting family member beta 4 [K01540]
  Atp1b2 (103752117): ATPase Na+/K+ transporting subunit beta 2 [K01540]
  Eno2 (103727495): enolase 2 [K01689; EC 4.2.1.11]
  Eno1 (103732255): alpha-enolase [K01689; EC 4.2.1.11]
  Eno3 (103752200): enolase 3 [K01689; EC 4.2.1.11]
  Fmn2 (103745782): formin 2 [K02184]
  Daam2 (103738101): dishevelled associated activator of morphogenesis 2 [K04512]
  Daam1 (103739193): dishevelled associated activator of morphogenesis 1 [K04512]
  Comp (103726858): cartilage oligomeric matrix protein [K04659]
  Thbs2 (103742336): thrombospondin 2 [K04659]
  Thbs4 (103750279): thrombospondin 4 [K04659]
  Thbs3 (103750946): thrombospondin 3 [K04659]
  Dcn (103726377): decorin [K04660]
  Lama2 (103729744): laminin subunit alpha 2 [K05637]
  Lama1 (103735414): laminin subunit alpha 1 [K05637]
  103740954: laminin, alpha 1/2 [K05637]
  Actg1 (103730387): actin gamma 1 [K05692]
  Actb (103748659): actin beta [K05692]
  Vcl (103747454): vinculin [K05700]
  Fn1 (103727691): fibronectin 1 [K05717]
  Itgb1 (103745645): integrin subunit beta 1 [K05719]
  Myl1 (103744465): myosin light chain 1 [K05738]
  Diaph1 (103736070): diaphanous related formin 1 [K05740]
  Diaph2 (103746218): diaphanous related formin 2 [K05741]
  Diaph3 (103725611): diaphanous related formin 3 [K05745]
  Tnnc1 (103749000): troponin C1, slow skeletal and cardiac type [K05865]
  Sptan1 (103742859): spectrin alpha, non-erythrocytic 1 [K06114]
  Sptbn1 (103725710): spectrin beta, non-erythrocytic 1 [K06115]
  Sptbn5 (103744982): spectrin beta, non-erythrocytic 5 [K06115]
  Sptbn4 (103750797): spectrin beta, non-erythrocytic 4 [K06115]
  Col1a2 (103725222): collagen type I alpha 2 chain [K06236]
  Col1a1 (103738382): collagen type I alpha 1 chain [K06236]
  Col4a4 (103727826): collagen type IV alpha 4 chain [K06237]
  Col4a3 (103727827): collagen type IV alpha 3 chain [K06237]
  Col4a6 (103750029): collagen type IV alpha 6 chain [K06237]
  Col4a5 (103750063): collagen type IV alpha 5 chain [K06237]
  Col4a2 (103751683): collagen type IV alpha 2 chain [K06237]
  Col4a1 (103751684): collagen type IV alpha 1 chain [K06237]
  Col6a3 (103726199): collagen type VI alpha 3 chain [K06238]
  Col6a6 (103727287): collagen type VI alpha 6 chain [K06238]
  Col6a5 (103727289): collagen type VI alpha 5 chain [K06238]
  Col6a1 (103739958): collagen type VI alpha 1 chain [K06238]
  Col6a2 (103739960): collagen type VI alpha 2 chain [K06238]
  103747522: collagen alpha-4(VI) chain-like [K06238]
  Agrn (103749726): agrin [K06254]
  Sdc1 (103726599): syndecan 1 [K06257]
  Dag1 (103750183): dystroglycan 1 [K06265]
  Tln1 (103741540): talin 1 [K06271]
  Tln2 (103752301): talin 2 [K06271]
  Zyx (103730401): zyxin [K06273]
  Itga2b (103738294): integrin subunit alpha 2b [K06476]
  Itga1 (103734043): integrin subunit alpha 1 [K06480]
  Itga2 (103734059): integrin subunit alpha 2 [K06481]
  Itga3 (103738376): integrin subunit alpha 3 [K06482]
  Itga4 (103729874): integrin subunit alpha 4 [K06483]
  Itga5 (103738966): integrin subunit alpha 5 [K06484]
  Itga6 (103751741): integrin subunit alpha 6 [K06485]
  Itgav (103728788): integrin subunit alpha V [K06487]
  Itgb3 (103724762): integrin subunit beta 3 [K06493]
  Itgb4 (103732717): integrin subunit beta 4 [K06525]
  Itga7 (103738830): integrin subunit alpha 7 [K06583]
  Itga8 (103734817): integrin subunit alpha 8 [K06584]
  Itga9 (103752249): integrin subunit alpha 9 [K06585]
  Itga10 (103729511): integrin subunit alpha 10 [K06586]
  Itga11 (103736909): integrin subunit alpha 11 [K06587]
  Itgb5 (103741999): integrin subunit beta 5 [K06588]
  Itgb6 (103744081): integrin subunit beta 6 [K06589]
  Itgb7 (103738472): integrin subunit beta 7 [K06590]
  Itgb8 (103733702): integrin subunit beta 8 [K06591]
  Vcan (103750255): versican core protein [K06793]
  Fbn1 (103733031): fibrillin 1 [K06825]
  Nid2 (103739243): nidogen 2 [K06826]
  Nid1 (103745129): nidogen 1 [K06826]
  Dsg2 (103730579): desmoglein 2 [K07597]
  Dsc2 (103730576): desmocollin-2 [K07601]
  Vim (103734825): vimentin [K07606]
  Des (103727757): desmin [K07610]
  Lmnb2 (103737287): lamin B2 [K07611]
  Lmnb1 (103740405): lamin B1 [K07611]
  Bgn (103731187): biglycan [K08118]
  Col9a3 (103742245): collagen type IX alpha 3 chain [K08131]
  Col9a1 (103752509): collagen type IX alpha 1 chain [K08131]
  Capn3 (103744953): calpain 3 [K08573; EC 3.4.22.54]
  Ank2 (103734682): ankyrin 2 [K09255]
  Ank3 (103746555): ankyrin 3 [K09259]
  Tpm3 (103751563): tropomyosin 3 [K09290]
  Csrp3 (103729331): cysteine and glycine rich protein 3 [K09377]
  Csrp1 (103731822): cysteine and glycine rich protein 1 [K09377]
  Csrp2 (103749161): cysteine and glycine rich protein 2 [K09377]
  Jup (103735869): junction plakoglobin [K10056]
  Myl2 (103745580): myosin light chain 2 [K10351]
  Myh11 (103731546): myosin heavy chain 11 [K10352]
  Myh14 (103743690): myosin heavy chain 14 [K10352]
  Myh9 (103751391): myosin heavy chain 9 [K10352]
  Myh10 (103752230): myosin heavy chain 10 [K10352]
  Acta1 (103744113): actin, alpha 1, skeletal muscle [K10354]
  Capza3 (103733974): capping actin protein of muscle Z-line alpha subunit 3 [K10364]
  Capza1 (103734915): capping actin protein of muscle Z-line alpha subunit 1 [K10364]
  Capza2 (103737421): capping actin protein of muscle Z-line alpha subunit 2 [K10364]
  Capzb (103724716): capping actin protein of muscle Z-line beta subunit [K10365]
  Tmod4 (103730074): tropomodulin 4 [K10370]
  Tmod2 (103731401): tropomodulin 2 [K10370]
  Tmod3 (103731403): tropomodulin 3 [K10370]
  Tmod1 (103745705): tropomodulin 1 [K10370]
  Tnni1 (103731820): troponin I1, slow skeletal type [K10371]
  Tnnt1 (103744824): troponin T1, slow skeletal type [K10372]
  Tpm1 (103750083): tropomyosin 1 (alpha) [K10373]
  Tpm2 (103741541): tropomyosin 2 (beta) [K10374]
  Tpm4 (103726930): tropomyosin 4 [K10375]
  Dsp (103732907): desmoplakin [K10381]
  Plec (103735273): plectin [K10388]
  Trim54 (103735686): tripartite motif containing 54 [K10653]
  Trim55 (103747721): tripartite motif containing 55 [K10654]
  Trim63 (103737103): tripartite motif containing 63 [K10655; EC 2.3.2.27]
  Tnnc2 (103737942): troponin C2, fast skeletal type [K12042]
  Tnni2 (103738993): troponin I2, fast skeletal type [K12043]
  Tnni3 (103744862): troponin I3, cardiac type [K12044]
  Tnnt2 (103731818): troponin T2, cardiac type [K12045]
  Tnnt3 (103738990): troponin T3, fast skeletal type [K12046]
  Actc1 (103740516): actin, alpha, cardiac muscle 1 [K12314]
  Actg2 (103749947): actin, gamma 2, smooth muscle, enteric [K12315]
  Mybpc1 (103733734): myosin binding protein C, slow type [K12557]
  Mybpc2 (103743700): myosin binding protein C, fast type [K12558]
  Sgcd (103744221): sarcoglycan delta [K12563]
  Sgcg (103727186): sarcoglycan gamma [K12564]
  Sgca (103738381): sarcoglycan alpha [K12565]
  Sgcb (103732281): sarcoglycan beta [K12566]
  Ttn (103751793): titin [K12567; EC 2.7.11.1]
  Mybpc3 (103742511): myosin binding protein C, cardiac [K12568]
  Emd (103731217): emerin [K12569]
  Lmna (103750617): lamin A/C [K12641]
  Pkp2 (103731289): plakophilin 2 [K12642]
  Myl3 (103732019): myosin light chain 3 [K12749]
  Myl4 (103724764): myosin light chain 4 [K12750]
  Myl5 (103728712): myosin light chain 5 [K12753]
  Myl7 (103734981): myosin light chain 7 [K12754]
  Myl9 (103740213): myosin light chain 9 [K12755]
  103748521: myosin regulatory light polypeptide 9 [K12755]
  Myl11 (103726360): myosin light chain, phosphorylatable, fast skeletal muscle [K12758]
  Eln (103746269): elastin [K14211]
  Fhl1 (103740143): four and a half LIM domains 1 [K14365]
  Fhl2 (103739833): four and a half LIM domains 2 [K14380]
  Sdc3 (103732566): syndecan 3 [K16337]
  Sdc4 (103735573): syndecan 4 [K16338]
  Thbs1 (103727450): thrombospondin 1 [K16857]
  Fbln2 (103730372): fibulin 2 [K17307]
  Fbln1 (103743419): fibulin 1 [K17307]
  Obscn (103729067): obscurin, cytoskeletal calmodulin and titin-interacting RhoGEF [K17531; EC 2.7.11.1]
  Myh6 (103739453): myosin-6 [K17751]
  Myh7 (103739454): myosin-7 [K17751]
  Neb (103727308): nebulin [K18267]
  103738124: nebulin-like [K18267]
  103745759: nesprin-1-like [K19326]
  103751349: nesprin-1-like [K19326]
  Syne1 (103751353): spectrin repeat containing nuclear envelope protein 1 [K19326]
  Syne2 (103747955): spectrin repeat containing nuclear envelope protein 2 [K19346]
  Sun2 (103748579): Sad1 and UNC84 domain containing 2 [K19347]
  Sun1 (103748696): Sad1 and UNC84 domain containing 1 [K19347]
  Lbr (103726259): lamin B receptor [K19532; EC 1.3.1.70]
  Col3a1 (103736175): collagen type III alpha 1 chain [K19720]
  Col24a1 (103728133): collagen type V/XI/XXIV/XXVII, alpha [K19721]
  Col5a3 (103734314): collagen type V/XI/XXIV/XXVII, alpha [K19721]
  Col27a1 (103734515): collagen type V/XI/XXIV/XXVII, alpha [K19721]
  Col5a2 (103736188): collagen type V/XI/XXIV/XXVII, alpha [K19721]
  Col11a2 (103739716): collagen type V/XI/XXIV/XXVII, alpha [K19721]
  Col5a1 (103742824): collagen type V/XI/XXIV/XXVII, alpha [K19721]
  Col11a1 (103751577): collagen type V/XI/XXIV/XXVII, alpha [K19721]
  Ldb3 (103726810): LIM domain binding 3 [K19867]
  Pdlim5 (103728064): PDZ and LIM domain 5 [K19867]
  Pdlim7 (103732369): PDZ and LIM domain 7 [K19867]
  Myot (103727402): myotilin [K19875]
  Tcap (103743822): titin-cap [K19879]
  Actn3 (103725602): actinin alpha 3 [K21073]
  Actn2 (103751582): actinin alpha 2 [K21073]
  Ankrd1 (103747258): ankyrin repeat domain 1 [K21433]
  Ankrd2 (103733197): ankyrin repeat domain 2 [K21434]
  Ankrd23 (103738141): ankyrin repeat domain 23 [K21438]
  Syne3 (103741852): spectrin repeat containing nuclear envelope family member 3 [K21761]
  Mypn (103733765): myopalladin [K22028]
  Lmod2 (103727082): leiomodin 2 [K22030]
  Lmod3 (103729148): leiomodin 3 [K22030]
  Lmod1 (103731826): leiomodin 1 [K22030]
  Sspn (103746717): sarcospan [K22194]
  Fbn3 (103726539): fibrillin 2/3 [K23342]
  Fbn2 (103740460): fibrillin 2/3 [K23342]
  Pdlim1 (103733225): PDZ and LIM domain 1 [K23353]
  Pdlim4 (103747043): PDZ and LIM domain 4 [K23353]
  Pdlim2 (103747904): PDZ and LIM domain 2 [K23353]
  Pdlim3 (103750488): PDZ and LIM domain 3 [K23353]
  Sptbn2 (103725563): spectrin beta, non-erythrocytic 2 [K23932]
  Fmnl2 (103733960): formin like 2 [K23957]
  Fmnl1 (103738318): formin like 1 [K23957]
  Fmnl3 (103746528): formin like 3 [K23957]
  Inf2 (103724396): inverted formin, FH2 and WH2 domain containing [K23958]
  Snta1 (103743783): syntrophin alpha 1 [K24063]
  Sntb2 (103734780): syntrophin beta 2 [K24064]
  Sntb1 (103738151): syntrophin beta 1 [K24064]
  Synpo2 (103744302): synaptopodin 2 [K24066]
  Myh7b (103745863): myosin heavy chain 7B [K24220]
  Myh3 (103752064): myosin-3 [K24220]
  Myh4 (103752065): myosin heavy chain 4 [K24220]
  103752066: myosin-1 [K24220]
  Myh8 (103752067): myosin heavy chain 8 [K24220]
  Myh13 (103752069): myosin heavy chain 13 [K24220]
  103752228: myosin-2 [K24220]
  Fhl3 (103747701): four and a half LIM domains 3 [K24414]
  Nrap (103731751): nebulin related anchoring protein [K24421]
  Mybph (103731857): myosin binding protein H [K24494]
  Mybphl (103747841): myosin binding protein H like [K24494]
  Myom2 (103731951): myomesin 2 [K24495]
  Myom1 (103735400): myomesin 1 [K24495]
  Myom3 (103746439): myomesin 3 [K24495]
  Nebl (103751537): nebulette [K25865]
  Myoz1 (103736942): myozenin 1 [K26050]
  Myoz2 (103744305): myozenin 2 [K26050]
  Myoz3 (103747088): myozenin 3 [K26050]
  Dtna (103750594): dystrobrevin alpha [K26998]
  Sgce (103725224): sarcoglycan epsilon [K27061]
  Sgcz (103744327): sarcoglycan zeta [K27062]
  Xirp1 (103736744): xin actin-binding repeat-containing protein [K27381]
  Xirp2 (103747464): xin actin-binding repeat-containing protein [K27381]
  Ckm (103749186): creatine kinase, M-type [K27382; EC 2.7.3.2]
  Flnc (103744557): filamin C [K27393]
  Tmem43 (103751471): transmembrane protein 43 [K27488]
